A KEGG organism pathway
Organism: Alligator mississippiensis (American alligator) (Eukaryotes > Animals > Reptiles > Crocodylia)
The steps and any description are KEGG's general ones. This genome's genes are matched to them by orthology.

## Interactions and regulation (reference wiring, genes placed by orthology)
- Key: -> activation, -| inhibition, => induced expression, =| repressed expression, --- binding, -+- dissociation, ..> indirect effect, -/- lost interaction, ... state change.
- Leukotriene B4/8(S)-HETE -> PPARA (phosphorylation)
- 9-cis-Retinoic acid -> RXRA/RXRB/RXRG (phosphorylation)
- the complex of PPARA + RXRA/RXRB/RXRG => HMGCS1/HMGCS2; APOA1; APOA2; 109281453 [APOC3]; APOA5; PLTP; ME3/ME1; SCD5/SCD; FADS2; CYP7A1; CYP8B1; NR1H3; DBI/102577110 [DBI]; FABP1; SLC27A1/SLC27A4; LPL; ACSL4 group (ACSL4, ACSL3, ACSL1, ACSL5, ACSL6, ACSBG1, 102563185 [ACSBG]); EHHADH; ACAA1; SCP2; ACOX1 group (ACOX1, ACOX3, ACOX2, 102569403 [ACOX1_3]); CPT1C/CPT1A/CPT1B; CPT2/109282261 [CPT2]; ACADM; ANGPTL4
- the complex of PPARD + RXRA/RXRB/RXRG => FABP3; CPT1C/CPT1A/CPT1B; ACADL; LPL; ACOX1 group; ANGPTL4; ILK; PDPK1; UBC
- 9(S)-HODE/13(S)-HODE -> PPARG (phosphorylation)
- the complex of PPARG + RXRA/RXRB/RXRG => SCD5/SCD; NR1H3; 102562954 [CYP27A1]; SLC27A1/SLC27A4; CD36; LPL; 109284002 [OLR1]; ACSL4 group; CPT1C/CPT1A/CPT1B; ANGPTL4; PLIN1/PLIN2; FABP4; ADIPOQ; SORBS1; MMP8/MMP1/109281824 [MMP1]; PCK1/PCK2; AQP7; GK

## Genes
- ME3 (102562460): malate dehydrogenase (oxaloacetate-decarboxylating)(NADP+) [K00029; EC 1.1.1.40]
- ME1 (102577198): malate dehydrogenase (oxaloacetate-decarboxylating)(NADP+) [K00029; EC 1.1.1.40]
- ACOX1 (102561327): acyl-CoA oxidase 1 [K00232; EC 1.3.3.6]
- ACOX3 (102568948): peroxisomal acyl-coenzyme A oxidase 3 [K00232; EC 1.3.3.6]
- 102569403: peroxisomal acyl-coenzyme A oxidase 3-like [K00232; EC 1.3.3.6]
- ACADM (102576335): acyl-CoA dehydrogenase, C-4 to C-12 straight chain [K00249; EC 1.3.8.7]
- ACADL (102565241): long-chain-acyl-CoA dehydrogenase [K00255; EC 1.3.8.8]
- 102562954: cholestanetriol 26-monooxygenase [K00488; EC 1.14.15.15]
- CYP7A1 (102573271): cholesterol 7alpha-monooxygenase [K00489; EC 1.14.14.23]
- SCD5 (102574144): stearoyl-CoA desaturase (Delta-9 desaturase) [K00507; EC 1.14.19.1]
- SCD (102576744): stearoyl-CoA desaturase (Delta-9 desaturase) [K00507; EC 1.14.19.1]
- GK (102565176): glycerol kinase [K00864; EC 2.7.1.30]
- LPL (102573889): lipoprotein lipase [K01059; EC 3.1.1.34]
- MMP8 (102563438): matrix metalloproteinase-1 (interstitial collagenase) [K01388; EC 3.4.24.7]
- MMP1 (102563684): matrix metalloproteinase-1 (interstitial collagenase) [K01388; EC 3.4.24.7]
- 109281824: matrix metalloproteinase-1 (interstitial collagenase) [K01388; EC 3.4.24.7]
- PCK1 (102568503): phosphoenolpyruvate carboxykinase 1 [K01596; EC 4.1.1.32]
- PCK2 (106737103): phosphoenolpyruvate carboxykinase 2, mitochondrial [K01596; EC 4.1.1.32]
- HMGCS1 (102561891): 3-hydroxy-3-methylglutaryl-CoA synthase 1 [K01641; EC 2.3.3.10]
- HMGCS2 (106737192): 3-hydroxy-3-methylglutaryl-CoA synthase 2 [K01641; EC 2.3.3.10]
- ACSL4 (102560475): acyl-CoA synthetase long-chain family member 4 [K01897; EC 6.2.1.3]
- ACSL3 (102560618): acyl-CoA synthetase long-chain family member 3 [K01897; EC 6.2.1.3]
- ACSL1 (102572387): acyl-CoA synthetase long-chain family member 1 [K01897; EC 6.2.1.3]
- ACSL5 (102577317): acyl-CoA synthetase long-chain family member 5 [K01897; EC 6.2.1.3]
- ACSL6 (106736824): acyl-CoA synthetase long-chain family member 6 [K01897; EC 6.2.1.3]
- PPARD (106737250): peroxisome proliferator activated receptor delta [K04504]
- SORBS1 (102573792): sorbin and SH3 domain containing 1 [K06086]
- CD36 (102566038): CD36 molecule [K06259]
- ILK (102559647): integrin-linked kinase [K06272; EC 2.7.11.1]
- PDPK1 (102575851): 3-phosphoinositide dependent protein kinase 1 [K06276; EC 2.7.11.1]
- PPARA (102564775): peroxisome proliferator activated receptor alpha [K07294]
- ADIPOQ (102575383): adiponectin, C1Q and collagen domain containing [K07296]
- CYP8B1 (102573091): sterol 12-alpha-hydroxylase [K07431; EC 1.14.14.139]
- ACAA1 (102562558): acetyl-CoA acyltransferase 1 [K07513; EC 2.3.1.16]
- EHHADH (102558567): enoyl-CoA hydratase and 3-hydroxyacyl CoA dehydrogenase [K07514; EC 4.2.1.17, 1.1.1.35, 5.3.3.8]
- RXRA (102567277): retinoid X receptor alpha [K08524]
- RXRB (102561414): retinoid X receptor beta [K08525]
- RXRG (102568642): retinoid X receptor gamma [K08526]
- PPARG (102575176): peroxisome proliferator activated receptor gamma [K08530]
- NR1H3 (102570390): nuclear receptor subfamily 1 group H member 3 [K08536]
- SLC27A1 (102573742): solute carrier family 27 (fatty acid transporter), member 1/4 [K08745; EC 6.2.1.-]
- SLC27A4 (106736930): solute carrier family 27 (fatty acid transporter), member 1/4 [K08745; EC 6.2.1.-]
- SLC27A5 (102563506): solute carrier family 27 (fatty acid transporter), member 2 [K08746; EC 6.2.1.-, 6.2.1.3]
- SLC27A2 (102568137): solute carrier family 27 (fatty acid transporter), member 2 [K08746; EC 6.2.1.-, 6.2.1.3]
- 102576076: solute carrier family 27 (fatty acid transporter), member 6 [K08749]
- SLC27A6 (102577186): solute carrier family 27 (fatty acid transporter), member 6 [K08749]
- FABP1 (102562155): fatty acid-binding protein 1, liver [K08750]
- FABP2 (102560365): fatty acid-binding protein 2, intestinal [K08751]
- FABP3 (102565913): fatty acid binding protein 3 [K08752]
- FABP4 (102562939): fatty acid-binding protein 4, adipocyte [K08753]
- FABP5 (102563171): fatty acid-binding protein 5, epidermal [K08754]
- FABP6 (102566576): fatty acid-binding protein 6, ileal (gastrotropin) [K08755]
- FABP7 (102561345): fatty acid-binding protein 7, brain [K08756]
- APOA1 (109281450): apolipoprotein A1 [K08757]
- APOA2 (102573760): apolipoprotein A-II [K08758]
- 109281453: apolipoprotein C-III [K08759]
- PLTP (102561607): phospholipid transfer protein [K08761]
- DBI (102570600): diazepam binding inhibitor, acyl-CoA binding protein [K08762]
- 102577110: acyl-CoA-binding protein [K08762]
- 109284002: C-type lectin domain family 7 member A-like [K08763]
- SCP2 (102570791): sterol carrier protein 2 [K08764; EC 2.3.1.176]
- CPT1C (102570199): carnitine palmitoyltransferase 1C [K08765; EC 2.3.1.21]
- CPT1A (102572778): carnitine palmitoyltransferase 1A [K08765; EC 2.3.1.21]
- CPT2 (102569677): carnitine O-palmitoyltransferase 2 [K08766; EC 2.3.1.21]
- 109282261: carnitine O-palmitoyltransferase 2 [K08766; EC 2.3.1.21]
- ANGPTL4 (102577022): angiopoietin like 4 [K08767]
- PLIN1 (102558908): perilipin 1 [K08768]
- UBC (106739025): ubiquitin C [K08770]
- AQP7 (102574838): aquaporin-7 [K08771]
- APOA5 (102567049): apolipoprotein A5 [K09025]
- ACOX2 (102563802): 3alpha,7alpha,12alpha-trihydroxy-5beta-cholestanoyl-CoA 24-hydroxylase [K10214; EC 1.17.99.3]
- FADS2 (102563693): acyl-CoA 6-desaturase (Delta-6 desaturase) [K10226; EC 1.14.19.3]
- 102563185: long-chain-fatty-acid--CoA ligase ACSBG2-like [K15013; EC 6.2.1.3]
- ACSBG1 (102573414): acyl-CoA synthetase bubblegum family member 1 [K15013; EC 6.2.1.3]
- PLIN2 (102569746): perilipin 2 [K17284]
- CPT1B (102571274): carnitine O-palmitoyltransferase 1, muscle isoform [K19523; EC 2.3.1.21]

The pathway described above: PPAR signaling pathway - Alligator mississippiensis (American alligator)
KEGG pathway amj03320
Class: Organismal Systems > Endocrine system

Peroxisome proliferator-activated receptors (PPARs) are nuclear hormone receptors that are activated by fatty acids and their derivatives. PPAR has three subtypes (PPARalpha, beta/delta, and gamma) showing different expression patterns in vertebrates. Each of them is encoded in a separate gene and binds fatty acids and eicosanoids. PPARalpha plays a role in the clearance of circulating or cellular lipids via the regulation of gene expression involved in lipid metabolism in liver and skeletal muscle. PPARbeta/delta is involved in lipid oxidation and cell proliferation. PPARgamma promotes adipocyte differentiation to enhance blood glucose uptake.
